# Chitobiose Degradation (PW491096)

Organism: Odoribacter laneus YIT 12061
Category: Metabolic
Propagated by homology from PW002042

## Description
Diacetylchitobiose (also known as N,N'-diacetylchitobiose and chitobiose) is a sole source of carbon for E.coli. PTS system mannitol-specific EIICBA component facilitates the imports of diacetylchitobiose as well as the phosphorylation to diacetylchitobiose 6'-phosphate. Later on, diacetylchitobiose 6'-phosphate is hydrolyzed to N-monoacetylchitobiose 6'-phosphate, which also produce acetic acid. N-monoacetylchitobiose 6'-phosphate undergoes further hydrolyzation to form N-Acetyl-D-Glucosamine 6-Phosphate and glucosamine by monoacetylchitobiose-6-phosphate hydrolase.

## Genes in the diagram
ruvB, HMPREF9449_00548, mutL, HMPREF9449_01933

## Compounds and other labels in the diagram
Acetic acid; Diacetylchitobiose; Diacetylchitobiose-6-phosphate; Glucosamine; N'-monoacetylchitobiose-6'-phosphate; N-Acetyl-D-Glucosamine 6-Phosphate; Water